Organism: Oropetium thomaeum
Source: OthomaeumCyc enzyme list, placed on PMN pathways by enzyme name (computationally predicted pathway/genome database)

Reaction steps:
1. a stearoyl-[acp] + 2 reduced ferredoxin [iron-sulfur] cluster + dioxygen + 2 H+ => an oleoyl-[acp] + 2 oxidized ferredoxin [iron-sulfur] cluster + 2 H2O (EC 1.14.19.2)
   enzyme: stearoyl-[acyl-carrier-protein] 9-desaturase, encoded by Oropetium_20150105_11247, Oropetium_20150105_12987, Oropetium_20150105_20203, Oropetium_20150105_08830, Oropetium_20150105_09030, Oropetium_20150105_18866, Oropetium_20150105_25128, Oropetium_20150105_09221
2. an oleoyl-[acp] + H2O => a soluble [acyl-carrier protein] + oleate + H+ (EC 3.1.2.14)
   enzyme: Oleoyl-[acyl-carrier-protein] hydrolase, encoded by Oropetium_20150105_24252, Oropetium_20150105_24955, Oropetium_20150105_18089, Oropetium_20150105_17537, Oropetium_20150105_26748
3. oleate + coenzyme A + ATP => oleoyl-CoA + AMP + diphosphate (EC 6.2.1.3)
   enzyme: acyl-CoA synthetase, encoded by Oropetium_20150105_24005, Oropetium_20150105_20552, Oropetium_20150105_20990, Oropetium_20150105_15435, Oropetium_20150105_14932, Oropetium_20150105_15079, Oropetium_20150105_10974, Oropetium_20150105_10849, Oropetium_20150105_27050, Oropetium_20150105_27051, Oropetium_20150105_11729, Oropetium_20150105_11590, Oropetium_20150105_11727

Genes (26): Oropetium_20150105_11247, Oropetium_20150105_12987, Oropetium_20150105_20203, Oropetium_20150105_08830, Oropetium_20150105_09030, Oropetium_20150105_18866, Oropetium_20150105_25128, Oropetium_20150105_09221, Oropetium_20150105_24252, Oropetium_20150105_24955, Oropetium_20150105_18089, Oropetium_20150105_17537, Oropetium_20150105_26748, Oropetium_20150105_24005, Oropetium_20150105_20552, Oropetium_20150105_20990, Oropetium_20150105_15435, Oropetium_20150105_14932, Oropetium_20150105_15079, Oropetium_20150105_10974, Oropetium_20150105_10849, Oropetium_20150105_27050, Oropetium_20150105_27051, Oropetium_20150105_11729, Oropetium_20150105_11590, Oropetium_20150105_11727

Pathway name: oleate biosynthesis I (plants)

Identifier: PWY-5147
Synonyms: stearoyl-ACP desaturation pathway
Pathway class: Oleate Biosynthesis
Part of: superpathway of fatty acid biosynthesis II (plant)
Linked pathways: a stearoyl-[acp] -> stearate biosynthesis II (bacteria and plants)
Evidence in the reference record: computational

Summary (from the reference record of this pathway):
In most plants, the primary products of the fatty acid biosynthesis pathway (fatty acid elongation -- saturated) are palmitoyl-ACP (16:0-ACP) and stearoyl-ACP (18:0-ACP) which give rise to the two commonly found saturated fatty acids palmitate (16:0) and stearate (18:0) respectively. In addition to saturated fatty acids, plants also produce a large amount of unsaturated fatty acids such as 16:1, 16:2, 16:3, 18:1, 18:2, and 18:3. Stearoyl-ACP desaturase (a delta9 desaturase) is ubiquitous to plants. It introduces the first double bond to stearoyl-ACP in generating oleoyl-ACP (18:1-ACP) which gives rise to oleate (18:1), the most common mono-unsaturated fatty acid. After free oleate and palmitate have been incorporated into lipids, additional double bounds are inserted to give rise to 16:1, 16:2, 16:3, 18:2, and 18:3 unsaturated fatty acids (glycolipid desaturation, phospholipid desaturation).
